# Biotin metabolism - Methylobacterium oryzae
KEGG pathway mor00780
Organism: Methylobacterium oryzae (Prokaryotes > Bacteria > Alphaproteobacteria > Methylobacterium)
The steps and any description are KEGG's general ones. This genome's genes are matched to them by orthology.
Class: Metabolism > Metabolism of cofactors and vitamins

[Biotin biosynthesis, pimeloyl-ACP/CoA => biotin (module M00123, complete in this genome)]
Step 1: Pimeloyl-[acyl-carrier protein] => 8-Amino-7-oxononanoate. Pimeloyl-[acyl-carrier protein] + L-Alanine <=> 8-Amino-7-oxononanoate + Acyl-carrier protein + CO2 (R10124, EC 2.3.1.47). Catalysed by 8-amino-7-oxononanoate synthase: bioF (MOC_1080), MOC_1165.
Step 2: New starting compound: Pimeloyl-CoA => 8-Amino-7-oxononanoate. Pimeloyl-CoA + L-Alanine <=> 8-Amino-7-oxononanoate + CoA + CO2 (R03210, EC 2.3.1.47). Catalysed by 8-amino-7-oxononanoate synthase: bioF, MOC_1165.
Step 3: 8-Amino-7-oxononanoate => 7,8-Diaminononanoate. S-Adenosyl-L-methionine + 8-Amino-7-oxononanoate <=> S-Adenosyl-4-methylthio-2-oxobutanoate + 7,8-Diaminononanoate (R03231, EC 2.6.1.62). Catalysed by adenosylmethionine---8-amino-7-oxononanoate aminotransferase: bioA (MOC_1079).
Step 4: 7,8-Diaminononanoate => Dethiobiotin. ATP + 7,8-Diaminononanoate + CO2 <=> ADP + Orthophosphate + Dethiobiotin (R03182, EC 6.3.3.3). Catalysed by dethiobiotin synthetase: bioD (MOC_0917).
Step 5: Dethiobiotin => Biotin. Dethiobiotin + Sulfur donor + 2 S-Adenosyl-L-methionine + 2 e- + 2 H+ <=> Biotin + 2 L-Methionine + 2 5'-Deoxyadenosine (R01078, EC 2.8.1.6). Catalysed by biotin synthase: bioB (MOC_5773).

[Pimeloyl-ACP biosynthesis, BioC-BioH pathway, malonyl-ACP => pimeloyl-ACP (module M00572, partly present)]
Step 1: Malonyl-[acyl-carrier protein] => Malonyl-[acp] methyl ester. Reaction R09543. No gene is listed for this step.
Step 2: Malonyl-[acp] methyl ester => 3-Ketoglutaryl-[acp] methyl ester. Malonyl-[acp] methyl ester + Malonyl-[acyl-carrier protein] <=> 3-Ketoglutaryl-[acp] methyl ester + CO2 + Acyl-carrier protein (R10115, EC 2.3.1.179, 2.3.1.41). Catalysed by 3-oxoacyl-[acyl-carrier-protein] synthase I: MOC_3049; 3-oxoacyl-[acyl-carrier-protein] synthase II: MOC_2305, MOC_3449, MOC_5723.
Step 3: 3-Ketoglutaryl-[acp] methyl ester => 3-Hydroxyglutaryl-[acp] methyl ester. 3-Ketoglutaryl-[acp] methyl ester + NADPH + H+ <=> 3-Hydroxyglutaryl-[acp] methyl ester + NADP+ (R10116, EC 1.1.1.100). Catalysed by 3-oxoacyl-[acyl-carrier protein] reductase: MOC_3218, MOC_0585, fabG (MOC_2303), MOC_2118, MOC_0542, MOC_3448, MOC_0518.
Step 4: 3-Hydroxyglutaryl-[acp] methyl ester => Enoylglutaryl-[acp] methyl ester. 3-Hydroxyglutaryl-[acp] methyl ester <=> Enoylglutaryl-[acp] methyl ester + H2O (R10117, EC 4.2.1.59). Catalysed by 3-hydroxyacyl-[acyl-carrier-protein] dehydratase: fabZ (MOC_5722), MOC_3949.
Step 5: Enoylglutaryl-[acp] methyl ester => Glutaryl-[acp] methyl ester. Enoylglutaryl-[acp] methyl ester + NADPH + H+ <=> Glutaryl-[acp] methyl ester + NADP+ (R10118, EC 1.3.1.10). Catalysed by enoyl-[acyl-carrier protein] reductase I: MOC_6103, MOC_3047.
Step 6: Glutaryl-[acp] methyl ester => 3-Ketopimeloyl-[acp] methyl ester. Glutaryl-[acp] methyl ester + Malonyl-[acyl-carrier protein] <=> 3-Ketopimeloyl-[acp] methyl ester + CO2 + Acyl-carrier protein (R10119, EC 2.3.1.179, 2.3.1.41). Catalysed by 3-oxoacyl-[acyl-carrier-protein] synthase I: MOC_3049; 3-oxoacyl-[acyl-carrier-protein] synthase II: MOC_2305, MOC_3449, MOC_5723.
Step 7: 3-Ketopimeloyl-[acp] methyl ester => 3-Hydroxypimeloyl-[acp] methyl ester. 3-Ketopimeloyl-[acp] methyl ester + NADPH + H+ <=> 3-Hydroxypimeloyl-[acp] methyl ester + NADP+ (R10120, EC 1.1.1.100). Catalysed by 3-oxoacyl-[acyl-carrier protein] reductase: MOC_3218, MOC_0585, fabG, MOC_2118, MOC_0542, MOC_3448, MOC_0518.
Step 8: 3-Hydroxypimeloyl-[acp] methyl ester => Enoylpimeloyl-[acp] methyl ester. 3-Hydroxypimeloyl-[acp] methyl ester <=> Enoylpimeloyl-[acp] methyl ester + H2O (R10121, EC 4.2.1.59). Catalysed by 3-hydroxyacyl-[acyl-carrier-protein] dehydratase: fabZ, MOC_3949.
Step 9: Enoylpimeloyl-[acp] methyl ester => Pimeloyl-[acyl-carrier protein] methyl ester. Enoylpimeloyl-[acp] methyl ester + NADPH + H+ <=> Pimeloyl-[acyl-carrier protein] methyl ester + NADP+ (R10122, EC 1.3.1.10). Catalysed by enoyl-[acyl-carrier protein] reductase I: MOC_6103, MOC_3047.
Step 10: Pimeloyl-[acyl-carrier protein] methyl ester => Pimeloyl-[acyl-carrier protein]. Reaction R09725. No gene is listed for this step.

[Further reactions]
8-Amino-7-(carboxyamino)nonanoate => Dethiobiotin. 8-Amino-7-(carboxyamino)nonanoate + ATP <=> Dethiobiotin + ADP + Orthophosphate (R12934, EC 6.3.3.3). Catalysed by dethiobiotin synthetase: bioD.
Biotin => Biotinyl-5'-AMP. ATP + Biotin <=> Diphosphate + Biotinyl-5'-AMP (R01074, EC 6.3.4.15). Catalysed by BirA family transcriptional regulator, biotin operon repressor / biotin---[acetyl-CoA-carboxylase] ligase: MOC_2434.
Biotinyl-5'-AMP => Holo-[carboxylase]. Biotinyl-5'-AMP + Apo-[carboxylase] <=> AMP + Holo-[carboxylase] (R05145, EC 6.3.4.15). Catalysed by BirA family transcriptional regulator, biotin operon repressor / biotin---[acetyl-CoA-carboxylase] ligase: MOC_2434.

[Modules complete in this genome]
Biotin biosynthesis, pimeloyl-ACP/CoA => biotin (M00123)
